A KEGG organism pathway
Organism: Edwardsiella ictaluri (Prokaryotes > Bacteria > Enterobacteria > Edwardsiella)
The steps and any description are KEGG's general ones. This genome's genes are matched to them by orthology.

## Genes
  NT01EI_3032: ribonuclease III, putative [K03685; EC 3.1.26.3]
  NT01EI_0399: exonuclease family protein [K13288; EC 3.1.-.-]

This pathway is Ribosome biogenesis in eukaryotes - Edwardsiella ictaluri.
KEGG pathway eic03008
Class: Genetic Information Processing > Translation

Ribosomes are the cellular factories responsible for making proteins. In eukaryotes, ribosome biogenesis involves the production and correct assembly of four rRNAs and about 80 ribosomal proteins. It requires hundreds of factors not present in the mature particle. In the absence of these proteins, ribosome biogenesis is stalled and cell growth is terminated even under optimal growth conditions. The primary pre-rRNA transcript is assembled into the 90S pre-ribosome, which contains both 40S and 60S assembly factors. Within this complex, the pre-rRNA is cleaved. pre-60S ribosomes are subjected to several sequential processing steps in the nucleoplasm involving numerous assembly intermediates before it is exported to the cytoplasm and matured into the 60S ribosomal subunit. The pre-40S ribosome is matured to the small ribosomal subunit in the cytoplasm by cleavage.
